EMBL GEMs Pseudomonas saudiphocaensis 20 BN: Transport, extracellular
Organism: Pseudomonas saudiphocaensis 20 BN
31 reactions and 26 genes.
The model file names no subsystems; reactions are grouped by the subsystem or pathway that their identifiers have in BiGG, VMH, KEGG or MetaCyc, so a group may be only a fragment of its pathway.

1. Acetoacetate transport via proton symport (ACACt2)
   Acetoacetate [extracellular space] + H+ [extracellular space] <=> Acetoacetate [cytosol] + H+ [cytosol]
   Genes: WP_037024917.1

2. Acetaldehyde reversible transport (ACALDt)
   Acetaldehyde [extracellular space] <=> Acetaldehyde [cytosol]
   Genes: none (spontaneous)

3. Adenine transport in via proton symport (ADEt2)
   Adenine [extracellular space] + H+ [extracellular space] => Adenine [cytosol] + H+ [cytosol]
   Genes: WP_037024159.1

4. L alanine reversible transport via proton symport (ALAt2r)
   L-Alanine [extracellular space] + H+ [extracellular space] <=> L-Alanine [cytosol] + H+ [cytosol]
   Genes: WP_037024275.1

5. Alanine-Sodium symporter (ALAt4)
   L-Alanine [extracellular space] + Sodium [extracellular space] => L-Alanine [cytosol] + Sodium [cytosol]
   Genes: WP_037025952.1

6. L arganine reversible transport via proton symport (ARGt2r)
   L-Arginine [extracellular space] + H+ [extracellular space] => L-Arginine [cytosol] + H+ [cytosol]
   Genes: WP_037021782.1

7. ARGtiDF (ARGt5r)
   L-Arginine [extracellular space] <=> L-Arginine [cytosol]
   Genes: WP_037021782.1

8. Butyrate transport via proton symport, reversible (BUTt2r)
   Butyrate (n-C4:0) [extracellular space] + H+ [extracellular space] <=> Butyrate (n-C4:0) [cytosol] + H+ [cytosol]
   Genes: WP_037024917.1

9. Benzoate transport (diffusion) (BZt)
   Benzoate [extracellular space] <=> Benzoate [cytosol]
   Genes: none (spontaneous)

10. Choline transport via proton symport (CHLt2)
   Choline [extracellular space] + H+ [extracellular space] <=> Choline [cytosol] + H+ [cytosol]
   Genes: WP_037025314.1

11. CO2 transporter via diffusion (CO2t)
   CO2 [extracellular space] <=> CO2 [cytosol]
   Genes: none (spontaneous)

12. D lactate transport via proton symport (D_LACt2)
   H+ [extracellular space] + D-Lactate [extracellular space] <=> H+ [cytosol] + D-Lactate [cytosol]
   Genes: WP_037026387.1

13. Guanine reversible transport via proton symport (GUAt2r)
   Guanine [extracellular space] + H+ [extracellular space] => Guanine [cytosol] + H+ [cytosol]
   Genes: WP_037024159.1

14. H2O transport via diffusion (H2Ot)
   H2O [extracellular space] <=> H2O [cytosol]
   Genes: none (spontaneous)

15. H2St
   Hydrogen sulfide [extracellular space] <=> Hydrogen sulfide [cytosol]
   Genes: none (spontaneous)

16. Potassium reversible transport  via proton symport (Kt2r)
   H+ [extracellular space] + Potassium [extracellular space] => H+ [cytosol] + Potassium [cytosol]
   Genes: WP_037021921.1

17. Lactose transport via proton symport (LCTSt)
   H+ [extracellular space] + Lactose [extracellular space] <=> H+ [cytosol] + Lactose [cytosol]

18. LYStiDF (LYSt5r)
   L-Lysine [extracellular space] <=> L-Lysine [cytosol]
   Genes: WP_037021782.1

19. Sodium proton antiporter  HNA is 11 (NAt3_1)
   Sodium [cytosol] + H+ [extracellular space] => H+ [cytosol] + Sodium [extracellular space]
   Genes: WP_037023035.1 or WP_037023330.1 or WP_037023331.1 or WP_037023333.1 or WP_037023334.1 or WP_037023335.1 or WP_037023337.1 or WP_037024003.1

20. Sodium proton antiporter (H:NA is 1.5) (NAt3_15)
   2 Sodium [cytosol] + 3 H+ [extracellular space] => 3 H+ [cytosol] + 2 Sodium [extracellular space]
   Genes: WP_037021967.1

21. Ammonia reversible transport (NH4t)
   Ammonium [extracellular space] <=> Ammonium [cytosol]
   Genes: WP_037025318.1 (can also be spontaneous)

22. O2 transport  diffusion (O2t)
   O2 [extracellular space] <=> O2 [cytosol]
   Genes: none (spontaneous)

23. Ornithine transport via diffusion (ORNt)
   Ornithine [extracellular space] <=> Ornithine [cytosol]
   Genes: WP_037021782.1

24. Phosphate reversible transport via symport (PIt2r)
   H+ [extracellular space] + Phosphate [extracellular space] <=> H+ [cytosol] + Phosphate [cytosol]
   Genes: WP_037022113.1 or WP_037024348.1

25. Pantothenate sodium symporter (PNTOt4)
   Sodium [extracellular space] + (R)-Pantothenate [extracellular space] <=> Sodium [cytosol] + (R)-Pantothenate [cytosol]
   Genes: WP_037021798.1

26. Na+/Proline-L symporter (PROt4)
   Sodium [extracellular space] + L-Proline [extracellular space] => Sodium [cytosol] + L-Proline [cytosol]
   Genes: WP_037023501.1

27. L-serine via sodium symport (SERt4)
   Sodium [extracellular space] + L-Serine [extracellular space] => Sodium [cytosol] + L-Serine [cytosol]
   Genes: WP_037022680.1

28. SO4t4 2 (SO4t4_2)
   2 Sodium [extracellular space] + Sulfate [extracellular space] => 2 Sodium [cytosol] + Sulfate [cytosol]
   Genes: WP_037023153.1

29. Spermidine transport out via proton antiport (SPMDt3)
   Spermidine [cytosol] + H+ [extracellular space] => H+ [cytosol] + Spermidine [extracellular space]
   Genes: WP_037025778.1

30. L-threonine  via sodium symport (THRt4)
   Sodium [extracellular space] + L-Threonine [extracellular space] => Sodium [cytosol] + L-Threonine [cytosol]
   Genes: WP_037022680.1

31. Uracil transport via facilated diffusion (URAt)
   Uracil [extracellular space] <=> Uracil [cytosol]
   Genes: WP_037021466.1

Genes: WP_037024917.1, WP_037024159.1, WP_037024275.1, WP_037025952.1, WP_037021782.1, WP_037025314.1, WP_037026387.1, WP_037021921.1, WP_037023035.1, WP_037023330.1, WP_037023331.1, WP_037023333.1, WP_037023334.1, WP_037023335.1, WP_037023337.1, WP_037024003.1, WP_037021967.1, WP_037025318.1, WP_037022113.1, WP_037024348.1, WP_037021798.1, WP_037023501.1, WP_037022680.1, WP_037023153.1, WP_037025778.1, WP_037021466.1